AMP biosynthesis via de novo pathway in Pseudomonas vranovensis

Class: Purine metabolism. Proteins placed by automatic annotation (unreviewed entries).

Sub-pathway: AMP from IMP
Step 1 of 2: adenylosuccinate synthase (EC 6.3.4.4). Genes: purA (BHU25_04630, A0A423DYG6)
  IMP + L-aspartate + GTP = N(6)-(1,2-dicarboxyethyl)-AMP + GDP + phosphate + 2 H(+) [RHEA:15753]
Step 2 of 2: adenylosuccinate lyase (EC 4.3.2.2). Genes: BHU25_21930 (A0A423CZ19)
  (2S)-2-[5-amino-1-(5-phospho-beta-D-ribosyl)imidazole-4-carboxamido]succinate = 5-amino-1-(5-phospho-beta-D-ribosyl)imidazole-4-carboxamide + fumarate [RHEA:23920]
  N(6)-(1,2-dicarboxyethyl)-AMP = fumarate + AMP [RHEA:16853]
